# Protein biosynthesis > ribosome biogenesis > small ribosomal subunit (SSU) > SSU proteome > component RPS30

Organism: Solanum tuberosum
Source: MapMan bin assignment (PLAZA 5.0)

Genes assigned to this bin (2):
- PGSC0003DMG400000286
- PGSC0003DMG401002397

Identifier: 17.1.3.1.32
Parent bin: Protein biosynthesis > ribosome biogenesis > small ribosomal subunit (SSU) > SSU proteome
